# RNA processing > organelle machinery > RNA modification > A-to-I RNA editing

Organism: Lotus japonicus
Source: MapMan bin assignment (PLAZA 5.0)

RNA processing > organelle machinery > RNA modification > A-to-I RNA editing > chloroplast-tRNA adenosine deaminase (1):
- Lj2g0014013

Identifier: 16.11.3.4
Parent bin: RNA processing > organelle machinery > RNA modification
Child terms with annotated genes: RNA processing > organelle machinery > RNA modification > A-to-I RNA editing > chloroplast-tRNA adenosine deaminase (1)
